Organism: Luteococcus japonicus LSP_Lj1. Proteins placed by automatic annotation (unreviewed entries).

Sub-pathway: D-fructose 6-phosphate from N-acetylneuraminate
Step 3 of 5: N-acylglucosamine-6-phosphate 2-epimerase (EC 5.1.3.9). Genes: nanE (FM114_02530, A0A1R4ILP9)
  an N-acyl-D-glucosamine 6-phosphate = an N-acyl-D-mannosamine 6-phosphate [RHEA:23932]
Step 5 of 5: glucosamine-6-phosphate deaminase (EC 3.5.99.6). Genes: nagB (FM114_00575, A0A1R4I956)
  alpha-D-glucosamine 6-phosphate + H2O = beta-D-fructose 6-phosphate + NH4(+) [RHEA:12172]

Pathway: N-acetylneuraminate degradation (amino-sugar metabolism) in Luteococcus japonicus LSP_Lj1.
